One subsystem of EMBL GEMs Lacunisphaera limnophila IG16b, a genome-scale metabolic model of Lacunisphaera limnophila IG16b: 11 reactions and 5 genes.
The model file names no subsystems; reactions are grouped by the subsystem or pathway that their identifiers have in BiGG, VMH, KEGG or MetaCyc, so a group may be only a fragment of its pathway.

reaction | equation | compartment | EC | gene rule | PMID
2 aminoadipate transaminase | L-Glutamate + 2 Oxoadipate <-> 2-Oxoglutarate + L 2 Aminoadipate | cytosol | 2.6.1.39 | - | -
Lysine racemase | L-Lysine <-> D-Lysine | cytosol | 5.1.1.9 | - | -
D Lysinepyruvate aminotransferase | Pyruvate + D-Lysine <-> D-Alanine + 6-Amino-2-oxohexanoate | cytosol | - | - | -
PPD2CSPp spontaneous cyclization reaction | 6-Amino-2-oxohexanoate <-> H2O + Delta1-Piperideine-2-carboxylate | cytosol | - | - | -
L PipecolateNADP 2 oxidoreductase | H+ + NADPH + Delta1-Piperideine-2-carboxylate -> NADP+ + L-Pipecolate | cytosol | 1.5.1.21 | WP_069963291.1 | -
L Pipecolateoxygen 1 6 oxidoreductase | O2 + L-Pipecolate -> H+ + Hydrogen peroxide + 2,3,4,5-Tetrahydropyridine-2-carboxylate | cytosol | 1.5.3.7 | WP_069961804.1 | -
AAPSAS | H+ + H2O + 2,3,4,5-Tetrahydropyridine-2-carboxylate <-> L 2 Aminoadipate 6 semialdehyde | cytosol | 1.2.1.31, 1.4.1.18 | - | -
L-aminoadipate-semialdehyde dehydrogenase (NADH) | H2O + NAD+ + L 2 Aminoadipate 6 semialdehyde -> 2 H+ + NADH + L 2 Aminoadipate | cytosol | 1.2.1.31 | WP_069963549.1 | -
2 Oxoadipatelipoamde 2 oxidoreductase decarboxylating and acceptor succinylating | H+ + 2 Oxoadipate + Lipoamide -> CO2 + S-Glutaryldihydrolipoamide | cytosol | 1.2.4.2 | WP_069962446.1 | -
Glutaryl CoAdihydrolipoamide S succinyltransferase | CoA + S-Glutaryldihydrolipoamide -> Dihydrolipoamide + Glutaryl-CoA | cytosol | 2.3.1.61 | WP_069962447.1 | -
Glutaryl-CoA dehydrogenase (citosol) | FAD + H+ + Glutaryl-CoA -> Crotonoyl-CoA + CO2 + FADH2 | cytosol | 1.3.99.7 | - | -

Genes: WP_069963291.1, WP_069963549.1, WP_069962447.1, WP_069961804.1, WP_069962446.1

Subsystem: Lysine metabolism